A KEGG organism pathway
Organism: Trichoplax adhaerens (placozoan) (Eukaryotes > Animals > other Eumetazoa > Placozoans)
Genes are placed on KEGG's reference pathway by orthology. The organism may not use every step.

[Reaction sequence 1]
Step 1: Acetyl-[acyl-carrier protein] + Malonyl-[acyl-carrier protein] => Acetoacetyl-[acp]. Acetyl-[acyl-carrier protein] + Malonyl-[acyl-carrier protein] <=> Acetoacetyl-[acp] + CO2 + Acyl-carrier protein (R04355, EC 2.3.1.179, 2.3.1.85). Catalysed by fatty acid synthase, animal type: TRIADDRAFT_31339, TRIADDRAFT_34034, TRIADDRAFT_34041; 3-oxoacyl-[acyl-carrier-protein] synthase II: TRIADDRAFT_21737.
Step 2: Acetoacetyl-[acp] <=> (3R)-3-Hydroxybutanoyl-[acyl-carrier protein]. (3R)-3-Hydroxybutanoyl-[acyl-carrier protein] + NADP+ <=> Acetoacetyl-[acp] + NADPH + H+ (R04533, EC 2.3.1.85). Catalysed by fatty acid synthase, animal type: TRIADDRAFT_31339, TRIADDRAFT_34034, TRIADDRAFT_34041.
Step 3: (3R)-3-Hydroxybutanoyl-[acyl-carrier protein] <=> But-2-enoyl-[acyl-carrier protein]. (3R)-3-Hydroxybutanoyl-[acyl-carrier protein] <=> But-2-enoyl-[acyl-carrier protein] + H2O (R04428, EC 2.3.1.85, 4.2.1.-). Catalysed by fatty acid synthase, animal type: TRIADDRAFT_31339, TRIADDRAFT_34034, TRIADDRAFT_34041; 3-hydroxyacyl-thioester dehydratase, animal type: TRIADDRAFT_52813.
Step 4: But-2-enoyl-[acyl-carrier protein] <=> Butyryl-[acp]. Butyryl-[acp] + NADP+ <=> But-2-enoyl-[acyl-carrier protein] + NADPH + H+ (R04430, EC 2.3.1.85). Catalysed by fatty acid synthase, animal type: TRIADDRAFT_31339, TRIADDRAFT_34034, TRIADDRAFT_34041.
Step 5: Butyryl-[acp] + Malonyl-[acyl-carrier protein] => 3-Oxohexanoyl-[acp]. Butyryl-[acp] + Malonyl-[acyl-carrier protein] <=> 3-Oxohexanoyl-[acp] + CO2 + Acyl-carrier protein (R04952, EC 2.3.1.179, 2.3.1.85). Catalysed by fatty acid synthase, animal type: TRIADDRAFT_31339, TRIADDRAFT_34034, TRIADDRAFT_34041; 3-oxoacyl-[acyl-carrier-protein] synthase II: TRIADDRAFT_21737.
Step 6: 3-Oxohexanoyl-[acp] <=> (3R)-3-Hydroxyhexanoyl-[acyl-carrier protein]. (3R)-3-Hydroxyhexanoyl-[acyl-carrier protein] + NADP+ <=> 3-Oxohexanoyl-[acp] + NADPH + H+ (R04953, EC 2.3.1.85). Catalysed by fatty acid synthase, animal type: TRIADDRAFT_31339, TRIADDRAFT_34034, TRIADDRAFT_34041.
Step 7: (3R)-3-Hydroxyhexanoyl-[acyl-carrier protein] <=> trans-Hex-2-enoyl-[acp]. (3R)-3-Hydroxyhexanoyl-[acyl-carrier protein] <=> trans-Hex-2-enoyl-[acp] + H2O (R04954, EC 2.3.1.85, 4.2.1.-). Catalysed by fatty acid synthase, animal type: TRIADDRAFT_31339, TRIADDRAFT_34034, TRIADDRAFT_34041; 3-hydroxyacyl-thioester dehydratase, animal type: TRIADDRAFT_52813.
Step 8: trans-Hex-2-enoyl-[acp] <=> Hexanoyl-[acp]. Hexanoyl-[acp] + NADP+ <=> trans-Hex-2-enoyl-[acp] + NADPH + H+ (R04956, EC 2.3.1.85). Catalysed by fatty acid synthase, animal type: TRIADDRAFT_31339, TRIADDRAFT_34034, TRIADDRAFT_34041.
Step 9: Hexanoyl-[acp] + Malonyl-[acyl-carrier protein] => 3-Oxooctanoyl-[acp]. Hexanoyl-[acp] + Malonyl-[acyl-carrier protein] <=> 3-Oxooctanoyl-[acp] + CO2 + Acyl-carrier protein (R04957, EC 2.3.1.179, 2.3.1.85). Catalysed by fatty acid synthase, animal type: TRIADDRAFT_31339, TRIADDRAFT_34034, TRIADDRAFT_34041; 3-oxoacyl-[acyl-carrier-protein] synthase II: TRIADDRAFT_21737.
Step 10: 3-Oxooctanoyl-[acp] <=> (3R)-3-Hydroxyoctanoyl-[acyl-carrier protein]. (3R)-3-Hydroxyoctanoyl-[acyl-carrier protein] + NADP+ <=> 3-Oxooctanoyl-[acp] + NADPH + H+ (R04536, EC 2.3.1.85). Catalysed by fatty acid synthase, animal type: TRIADDRAFT_31339, TRIADDRAFT_34034, TRIADDRAFT_34041.
Step 11: (3R)-3-Hydroxyoctanoyl-[acyl-carrier protein] <=> trans-Oct-2-enoyl-[acp]. (3R)-3-Hydroxyoctanoyl-[acyl-carrier protein] <=> trans-Oct-2-enoyl-[acp] + H2O (R04537, EC 2.3.1.85, 4.2.1.-). Catalysed by fatty acid synthase, animal type: TRIADDRAFT_31339, TRIADDRAFT_34034, TRIADDRAFT_34041; 3-hydroxyacyl-thioester dehydratase, animal type: TRIADDRAFT_52813.
Step 12: trans-Oct-2-enoyl-[acp] <=> Octanoyl-[acp]. Octanoyl-[acp] + NADP+ <=> trans-Oct-2-enoyl-[acp] + NADPH + H+ (R04959, EC 2.3.1.85). Catalysed by fatty acid synthase, animal type: TRIADDRAFT_31339, TRIADDRAFT_34034, TRIADDRAFT_34041.
Step 13: Octanoyl-[acp] + Malonyl-[acyl-carrier protein] => 3-Oxodecanoyl-[acp]. Octanoyl-[acp] + Malonyl-[acyl-carrier protein] <=> 3-Oxodecanoyl-[acp] + CO2 + Acyl-carrier protein (R04960, EC 2.3.1.179, 2.3.1.85). Catalysed by fatty acid synthase, animal type: TRIADDRAFT_31339, TRIADDRAFT_34034, TRIADDRAFT_34041; 3-oxoacyl-[acyl-carrier-protein] synthase II: TRIADDRAFT_21737.
Step 14: 3-Oxodecanoyl-[acp] <=> (3R)-3-Hydroxydecanoyl-[acyl-carrier protein]. (3R)-3-Hydroxydecanoyl-[acyl-carrier protein] + NADP+ <=> 3-Oxodecanoyl-[acp] + NADPH (R04534, EC 2.3.1.85). Catalysed by fatty acid synthase, animal type: TRIADDRAFT_31339, TRIADDRAFT_34034, TRIADDRAFT_34041.
Step 15: (3R)-3-Hydroxydecanoyl-[acyl-carrier protein] <=> trans-Dec-2-enoyl-[acp]. (3R)-3-Hydroxydecanoyl-[acyl-carrier protein] <=> trans-Dec-2-enoyl-[acp] + H2O (R04535, EC 2.3.1.85, 4.2.1.-). Catalysed by fatty acid synthase, animal type: TRIADDRAFT_31339, TRIADDRAFT_34034, TRIADDRAFT_34041; 3-hydroxyacyl-thioester dehydratase, animal type: TRIADDRAFT_52813.
Step 16: trans-Dec-2-enoyl-[acp] <=> Decanoyl-[acp]. Decanoyl-[acp] + NADP+ <=> trans-Dec-2-enoyl-[acp] + NADPH + H+ (R04962, EC 2.3.1.85). Catalysed by fatty acid synthase, animal type: TRIADDRAFT_31339, TRIADDRAFT_34034, TRIADDRAFT_34041.
Step 17: Decanoyl-[acp] + Malonyl-[acyl-carrier protein] => 3-Oxododecanoyl-[acp]. Decanoyl-[acp] + Malonyl-[acyl-carrier protein] <=> 3-Oxododecanoyl-[acp] + CO2 + Acyl-carrier protein (R04963, EC 2.3.1.179, 2.3.1.85). Catalysed by fatty acid synthase, animal type: TRIADDRAFT_31339, TRIADDRAFT_34034, TRIADDRAFT_34041; 3-oxoacyl-[acyl-carrier-protein] synthase II: TRIADDRAFT_21737.
Step 18: 3-Oxododecanoyl-[acp] <=> (3R)-3-Hydroxydodecanoyl-[acyl-carrier protein]. (3R)-3-Hydroxydodecanoyl-[acyl-carrier protein] + NADP+ <=> 3-Oxododecanoyl-[acp] + NADPH + H+ (R04964, EC 2.3.1.85). Catalysed by fatty acid synthase, animal type: TRIADDRAFT_31339, TRIADDRAFT_34034, TRIADDRAFT_34041.
Step 19: (3R)-3-Hydroxydodecanoyl-[acyl-carrier protein] <=> trans-Dodec-2-enoyl-[acp]. (3R)-3-Hydroxydodecanoyl-[acyl-carrier protein] <=> trans-Dodec-2-enoyl-[acp] + H2O (R04965, EC 2.3.1.85, 4.2.1.-). Catalysed by fatty acid synthase, animal type: TRIADDRAFT_31339, TRIADDRAFT_34034, TRIADDRAFT_34041; 3-hydroxyacyl-thioester dehydratase, animal type: TRIADDRAFT_52813.
Step 20: trans-Dodec-2-enoyl-[acp] <=> Dodecanoyl-[acyl-carrier protein]. Dodecanoyl-[acyl-carrier protein] + NADP+ <=> trans-Dodec-2-enoyl-[acp] + NADPH + H+ (R04725, EC 2.3.1.85). Catalysed by fatty acid synthase, animal type: TRIADDRAFT_31339, TRIADDRAFT_34034, TRIADDRAFT_34041.
Step 21: Dodecanoyl-[acyl-carrier protein] + Malonyl-[acyl-carrier protein] => 3-Oxotetradecanoyl-[acp]. Dodecanoyl-[acyl-carrier protein] + Malonyl-[acyl-carrier protein] <=> 3-Oxotetradecanoyl-[acp] + CO2 + Acyl-carrier protein (R04726, EC 2.3.1.179, 2.3.1.85). Catalysed by fatty acid synthase, animal type: TRIADDRAFT_31339, TRIADDRAFT_34034, TRIADDRAFT_34041; 3-oxoacyl-[acyl-carrier-protein] synthase II: TRIADDRAFT_21737.
Step 22: 3-Oxotetradecanoyl-[acp] <=> (3R)-3-Hydroxytetradecanoyl-[acyl-carrier protein]. (3R)-3-Hydroxytetradecanoyl-[acyl-carrier protein] + NADP+ <=> 3-Oxotetradecanoyl-[acp] + NADPH + H+ (R04566, EC 2.3.1.85). Catalysed by fatty acid synthase, animal type: TRIADDRAFT_31339, TRIADDRAFT_34034, TRIADDRAFT_34041.
Step 23: (3R)-3-Hydroxytetradecanoyl-[acyl-carrier protein] <=> trans-Tetradec-2-enoyl-[acp]. (3R)-3-Hydroxytetradecanoyl-[acyl-carrier protein] <=> trans-Tetradec-2-enoyl-[acp] + H2O (R04568, EC 2.3.1.85, 4.2.1.-). Catalysed by fatty acid synthase, animal type: TRIADDRAFT_31339, TRIADDRAFT_34034, TRIADDRAFT_34041; 3-hydroxyacyl-thioester dehydratase, animal type: TRIADDRAFT_52813.
Step 24: trans-Tetradec-2-enoyl-[acp] <=> Tetradecanoyl-[acp]. Tetradecanoyl-[acp] + NADP+ <=> trans-Tetradec-2-enoyl-[acp] + NADPH + H+ (R04967, EC 2.3.1.85). Catalysed by fatty acid synthase, animal type: TRIADDRAFT_31339, TRIADDRAFT_34034, TRIADDRAFT_34041.
Step 25: Tetradecanoyl-[acp] + Malonyl-[acyl-carrier protein] => 3-Oxohexadecanoyl-[acp]. Tetradecanoyl-[acp] + Malonyl-[acyl-carrier protein] <=> 3-Oxohexadecanoyl-[acp] + CO2 + Acyl-carrier protein (R04968, EC 2.3.1.179, 2.3.1.85). Catalysed by fatty acid synthase, animal type: TRIADDRAFT_31339, TRIADDRAFT_34034, TRIADDRAFT_34041; 3-oxoacyl-[acyl-carrier-protein] synthase II: TRIADDRAFT_21737.
Step 26: 3-Oxohexadecanoyl-[acp] <=> (3R)-3-Hydroxypalmitoyl-[acyl-carrier protein]. (3R)-3-Hydroxypalmitoyl-[acyl-carrier protein] + NADP+ <=> 3-Oxohexadecanoyl-[acp] + NADPH + H+ (R04543, EC 2.3.1.85). Catalysed by fatty acid synthase, animal type: TRIADDRAFT_31339, TRIADDRAFT_34034, TRIADDRAFT_34041.
Step 27: (3R)-3-Hydroxypalmitoyl-[acyl-carrier protein] <=> trans-Hexadec-2-enoyl-[acp]. (3R)-3-Hydroxypalmitoyl-[acyl-carrier protein] <=> trans-Hexadec-2-enoyl-[acp] + H2O (R04544, EC 2.3.1.85, 4.2.1.-). Catalysed by fatty acid synthase, animal type: TRIADDRAFT_31339, TRIADDRAFT_34034, TRIADDRAFT_34041; 3-hydroxyacyl-thioester dehydratase, animal type: TRIADDRAFT_52813.
Step 28: trans-Hexadec-2-enoyl-[acp] <=> Hexadecanoyl-[acp]. Hexadecanoyl-[acp] + NADP+ <=> trans-Hexadec-2-enoyl-[acp] + NADPH + H+ (R04970, EC 2.3.1.85). Catalysed by fatty acid synthase, animal type: TRIADDRAFT_31339, TRIADDRAFT_34034, TRIADDRAFT_34041.

[Reaction sequence 2]
Step 1: Acetyl-CoA <=> Malonyl-CoA. ATP + Acetyl-CoA + HCO3- <=> ADP + Orthophosphate + Malonyl-CoA (R00742, EC 6.4.1.2). Catalysed by acetyl-CoA carboxylase / biotin carboxylase 1: TRIADDRAFT_22916.
Step 2: Malonyl-CoA => Malonyl-[acyl-carrier protein]. Malonyl-CoA + Acyl-carrier protein <=> CoA + Malonyl-[acyl-carrier protein] (R01626, EC 2.3.1.39, 2.3.1.85). Catalysed by [acyl-carrier-protein] S-malonyltransferase: TRIADDRAFT_3541; fatty acid synthase, animal type: TRIADDRAFT_31339, TRIADDRAFT_34034, TRIADDRAFT_34041.
Step 3: From the substrate of step 1: Acetyl-CoA => Acetyl-[acyl-carrier protein]. Acetyl-CoA + Acyl-carrier protein <=> CoA + Acetyl-[acyl-carrier protein] (R01624, EC 2.3.1.85). Catalysed by fatty acid synthase, animal type: TRIADDRAFT_31339, TRIADDRAFT_34034, TRIADDRAFT_34041.
Step 4: Acetyl-[acyl-carrier protein] + Malonyl-[acyl-carrier protein] => Acetoacetyl-[acp]. Reaction R04355 (TRIADDRAFT_31339, TRIADDRAFT_34034, TRIADDRAFT_34041, TRIADDRAFT_21737), as in step 1 of reaction sequence 1.

[Further reactions]
  Hexadecanoic acid => Palmitoyl-CoA. ATP + Hexadecanoic acid + CoA <=> AMP + Palmitoyl-CoA + Diphosphate (R01280, EC 6.2.1.3). Catalysed by long-chain-fatty-acid---CoA ligase: TRIADDRAFT_36885, TRIADDRAFT_50825; long-chain-fatty-acid---CoA ligase: TRIADDRAFT_49993.
  Acyl-[acyl-carrier protein] + Malonyl-[acyl-carrier protein] => 3-Oxoacyl-[acyl-carrier protein]. Acyl-[acyl-carrier protein] + Malonyl-[acyl-carrier protein] <=> 3-Oxoacyl-[acyl-carrier protein] + CO2 + Acyl-carrier protein (R02768, EC 2.3.1.179). Catalysed by 3-oxoacyl-[acyl-carrier-protein] synthase II: TRIADDRAFT_21737.
  (3R)-3-Hydroxyacyl-[acyl-carrier protein] <=> trans-2,3-Dehydroacyl-[acyl-carrier protein]. (3R)-3-Hydroxyacyl-[acyl-carrier protein] <=> trans-2,3-Dehydroacyl-[acyl-carrier protein] + H2O (R10208, EC 4.2.1.-). Catalysed by 3-hydroxyacyl-thioester dehydratase, animal type: TRIADDRAFT_52813.
  trans-2,3-Dehydroacyl-[acyl-carrier protein] <=> Acyl-[acyl-carrier protein]. Acyl-[acyl-carrier protein] + NADP+ <=> trans-2,3-Dehydroacyl-[acyl-carrier protein] + NADPH + H+ (R01404, EC 1.3.1.10, 1.3.1.104). Catalysed by fatty acid synthase, animal type: TRIADDRAFT_31339, TRIADDRAFT_34034, TRIADDRAFT_34041.
  Hexadecanoyl-[acp] + Malonyl-[acyl-carrier protein] => 3-Oxostearoyl-[acp]. Hexadecanoyl-[acp] + Malonyl-[acyl-carrier protein] <=> 3-Oxostearoyl-[acp] + Acyl-carrier protein + CO2 (R07762, EC 2.3.1.179). Catalysed by 3-oxoacyl-[acyl-carrier-protein] synthase II: TRIADDRAFT_21737.
  Tetradecanoyl-[acp] => Tetradecanoic acid. Tetradecanoyl-[acp] + H2O <=> Acyl-carrier protein + Tetradecanoic acid (R08159, EC 3.1.2.14). Catalysed by fatty acid synthase, animal type: TRIADDRAFT_31339, TRIADDRAFT_34034, TRIADDRAFT_34041.
  Hexadecanoyl-[acp] => Hexadecanoic acid. Hexadecanoyl-[acp] + H2O <=> Acyl-carrier protein + Hexadecanoic acid (R01706, EC 2.3.1.85). Catalysed by fatty acid synthase, animal type: TRIADDRAFT_31339, TRIADDRAFT_34034, TRIADDRAFT_34041.
  Malonyl-CoA + Acetyl-CoA => Long-chain fatty acid. Acetyl-CoA + n Malonyl-CoA + 2n NADPH + 2n H+ <=> Long-chain fatty acid + n CO2 + 2n NADP+ + (n+1) CoA + n H2O (R05188, EC 2.3.1.85). Catalysed by fatty acid synthase, animal type: TRIADDRAFT_31339, TRIADDRAFT_34034, TRIADDRAFT_34041.
  Long-chain fatty acid => Long-chain acyl-CoA. ATP + Long-chain fatty acid + CoA <=> AMP + Diphosphate + Long-chain acyl-CoA (R00390, EC 6.2.1.3). Catalysed by long-chain-fatty-acid---CoA ligase: TRIADDRAFT_36885, TRIADDRAFT_50825; long-chain-fatty-acid---CoA ligase: TRIADDRAFT_49993.

[Other genes on the map]
  TRIADDRAFT_35520: expressed hypothetical protein [K03955]

The pathway described above: Fatty acid biosynthesis - Trichoplax adhaerens (placozoan)
KEGG pathway tad00061
Class: Metabolism > Lipid metabolism

[Modules complete in this genome]
  beta-Oxidation, acyl-CoA synthesis (M00086)
  Fatty acid biosynthesis, initiation (M00082)
  Fatty acid biosynthesis, elongation (M00083)
